nucleotide sugar metabolic pathway
Chlorocebus sabaeus, Rat Genome Database Pathway Ontology annotations

Those metabolic reactions involved in the synthesis, utilization and/or degradation of nucleotide sugars. Nucleotide sugars are glycosyl donors usually classified depending on the type of the nucleoside forming them. Several are used in animals and many others can be found in plants and bacteria.

Identifier: PW:0000055
Parent terms: is a carbohydrate metabolic pathway
Evidence codes: ISO sequence orthology

Genes annotated directly: ISO from SMPDB (8):
GCK, GALT, GALK1, PGM1, UXS1, UGP2, UGDH, GALE
